Vitamin B6 metabolism - Methylorubrum zatmanii
KEGG pathway mza00750
Organism: Methylorubrum zatmanii (Prokaryotes > Bacteria > Alphaproteobacteria > Methylorubrum)
Derived from the reference map by orthology, which does not show that the pathway is active here.
Class: Metabolism > Metabolism of cofactors and vitamins

## Pyridoxal phosphate biosynthesis, erythrose-4P => pyridoxal-P (module M00124, partly present)
1. D-Erythrose 4-phosphate <=> 4-Phospho-D-erythronate. Reaction R01825. No gene is listed for this step.
2. 4-Phospho-D-erythronate <=> 2-Oxo-3-hydroxy-4-phosphobutanoate. Reaction R04210. No gene is listed for this step.
3. 2-Oxo-3-hydroxy-4-phosphobutanoate <=> O-Phospho-4-hydroxy-L-threonine. O-Phospho-4-hydroxy-L-threonine + 2-Oxoglutarate <=> 2-Oxo-3-hydroxy-4-phosphobutanoate + L-Glutamate (R05085, EC 2.6.1.52). Catalysed by phosphoserine aminotransferase: B2G69_10060.
4. O-Phospho-4-hydroxy-L-threonine => 2-Amino-3-oxo-4-phosphonooxybutyrate. O-Phospho-4-hydroxy-L-threonine + NAD+ <=> 2-Amino-3-oxo-4-phosphonooxybutyrate + NADH + H+ (R05681, EC 1.1.1.262). Catalysed by 4-hydroxythreonine-4-phosphate dehydrogenase: B2G69_00095, B2G69_26075.
5. 2-Amino-3-oxo-4-phosphonooxybutyrate => 3-Amino-2-oxopropyl phosphate. 2-Amino-3-oxo-4-phosphonooxybutyrate <=> 3-Amino-2-oxopropyl phosphate + CO2 (R07406, EC 1.1.1.262). Catalysed by 4-hydroxythreonine-4-phosphate dehydrogenase: B2G69_00095, B2G69_26075.
6. 3-Amino-2-oxopropyl phosphate => Pyridoxine phosphate. 3-Amino-2-oxopropyl phosphate + 1-Deoxy-D-xylulose 5-phosphate <=> Pyridoxine phosphate + Orthophosphate + 2 H2O (R05838, EC 2.6.99.2). Catalysed by pyridoxine 5-phosphate synthase: B2G69_18960.
7. Pyridoxine phosphate => Pyridoxal phosphate. Pyridoxine phosphate + Oxygen <=> Hydrogen peroxide + Pyridoxal phosphate (R00278, EC 1.4.3.5). Catalysed by pyridoxamine 5'-phosphate oxidase: B2G69_03220, B2G69_03410.

## Further reactions
  O-Phospho-4-hydroxy-L-threonine => 4-Hydroxy-L-threonine. O-Phospho-4-hydroxy-L-threonine + H2O <=> 4-Hydroxy-L-threonine + Orthophosphate (R05086, EC 4.2.3.1). Catalysed by threonine synthase: B2G69_23830.
  Pyridoxine <=> Pyridoxal. Pyridoxine + NADP+ <=> Pyridoxal + NADPH + H+ (R01708, EC 1.1.1.65). Catalysed by pyridoxine 4-dehydrogenase: B2G69_00780, B2G69_05425.
  Pyridoxal => Pyridoxal phosphate. ATP + Pyridoxal <=> ADP + Pyridoxal phosphate (R00174, EC 2.7.1.35). Catalysed by pyridoxine kinase: B2G69_20885.
  Pyridoxine <=> Pyridoxal. Pyridoxine + Oxygen <=> Pyridoxal + Hydrogen peroxide (R01711, EC 1.4.3.5). Catalysed by pyridoxamine 5'-phosphate oxidase: B2G69_03220, B2G69_03410.
  Pyridoxine => Pyridoxine phosphate. ATP + Pyridoxine <=> ADP + Pyridoxine phosphate (R01909, EC 2.7.1.35). Catalysed by pyridoxine kinase: B2G69_20885.
  Pyridoxamine phosphate => Pyridoxal phosphate. Pyridoxamine phosphate + H2O + Oxygen <=> Pyridoxal phosphate + Ammonia + Hydrogen peroxide (R00277, EC 1.4.3.5). Catalysed by pyridoxamine 5'-phosphate oxidase: B2G69_03220, B2G69_03410.
  Pyridoxamine <=> Pyridoxal. Pyridoxamine + H2O + Oxygen <=> Pyridoxal + Ammonia + Hydrogen peroxide (R01710, EC 1.4.3.5). Catalysed by pyridoxamine 5'-phosphate oxidase: B2G69_03220, B2G69_03410.
  Pyridoxamine => Pyridoxamine phosphate. ATP + Pyridoxamine <=> ADP + Pyridoxamine phosphate (R02493, EC 2.7.1.35). Catalysed by pyridoxine kinase: B2G69_20885.
